DNA replication - Entomomonas asaccharolytica
KEGG pathway eaz03030
Organism: Entomomonas asaccharolytica (Prokaryotes > Bacteria > other Gammaproteobacteria > Entomomonas)
Derived from the reference map by orthology, which does not show that the pathway is active here.
Class: Genetic Information Processing > Replication and repair

## Genes
* dnaQ (JHT90_14090): DNA polymerase III subunit epsilon [K02342; EC 2.7.7.7]
* dnaE (JHT90_13415): DNA polymerase III subunit alpha [K02337; EC 2.7.7.7]
* dnaX (JHT90_03260): DNA polymerase III subunit gamma/tau [K02343; EC 2.7.7.7]
* JHT90_08745: DNA polymerase III subunit delta' [K02341; EC 2.7.7.7]
* JHT90_11045: DNA polymerase III subunit delta [K02340; EC 2.7.7.7]
* JHT90_12850: DNA polymerase III subunit chi [K02339; EC 2.7.7.7]
* dnaN (JHT90_00010): DNA polymerase III subunit beta [K02338; EC 2.7.7.7]
* dnaB (JHT90_02650): replicative DNA helicase [K02314; EC 5.6.2.3]
* dnaB (JHT90_06080): replicative DNA helicase [K02314; EC 5.6.2.3]
* dnaB (JHT90_11670): replicative DNA helicase [K02314; EC 5.6.2.3]
* dnaB (JHT90_11960): replicative DNA helicase [K02314; EC 5.6.2.3]
* JHT90_08380: DNA primase [K02316; EC 2.7.7.101]
* ssb (JHT90_01675): single-stranded DNA-binding protein [K03111]
* JHT90_06140: single-stranded DNA-binding protein [K03111]
* ssb (JHT90_06575): single-stranded DNA-binding protein [K03111]
* rnhA (JHT90_14095): ribonuclease HI [K03469; EC 3.1.26.4]
* rnhB (JHT90_14675): ribonuclease HII [K03470; EC 3.1.26.4]
* polA (JHT90_00070): DNA polymerase I [K02335; EC 2.7.7.7]
* ligA (JHT90_12210): NAD-dependent DNA ligase LigA [K01972; EC 6.5.1.2]
